One subsystem of AGORA2 Corynebacterium matruchotii ATCC 33806, a genome-scale metabolic model of Corynebacterium matruchotii ATCC 33806, version 2.01: 15 reactions and 9 genes.

reaction | equation | compartment | EC | gene rule | PMID
5-deoxyadenosine nuclosidase | 5-Deoxyadenosine + H2O -> 5-deoxyribose + Adenine | cytosol | - | - | -
acetylornithine transaminase | N(2)-acetyl-L-ornithine + 2-Oxoglutarate <-> 2-acetamido-5-oxopentanoate + L-glutamate | cytosol | 2.6.1.11 | CORMATOL_RS10960 | -
glutamate 5-kinase | ATP + L-glutamate -> ADP + L-Glutamate 5-phosphate | cytosol | 2.7.2.11 | CORMATOL_RS07045 | -
Glutamate-5-semialdehyde dehydrogenase, reversible | L-Glutamate 5-phosphate + H+ + NADPH <-> L-Glutamate 5-semialdehyde + NADP+ + phosphate | cytosol | 1.2.1.41 | CORMATOL_RS07050 | -
ornithine transacetylase | N(2)-acetyl-L-ornithine + L-glutamate <-> N-acetyl-L-glutamate(2-) + Ornithine | cytosol | 2.3.1.35 | CORMATOL_RS10970 | -
acetylglutamate kinase | N-acetyl-L-glutamate(2-) + ATP -> N-acetyl-L-gamma-glutamyl phosphate(3-) + ADP | cytosol | 2.7.2.8 | CORMATOL_RS10965 | -
amidase | 4-Guanidinobutanamide + H2O -> 4-Guanidinobutanoate + Ammonium | cytosol | 3.5.1.4 | CORMATOL_RS11510 | -
amidase | H2O + 2-Phenylacetamide -> Ammonium + phenylacetate | cytosol | 3.5.1.4 | CORMATOL_RS11510 | -
amidase | Acetamide + H2O -> Acetate + Ammonium | cytosol | 3.5.1.4 | CORMATOL_RS11510 | -
amidase | Acrylamide + H2O -> acrylate + Ammonium | cytosol | 3.5.1.4 | CORMATOL_RS11510 | -
methylthioadenosine nucleosidase | 5-Methylthioadenosine + H2O -> 5-Methylthio-D-ribose + Adenine | cytosol | 3.2.2.16 | CORMATOL_RS10345 and CORMATOL_RS10345 | -
L-ProlineNADP+ 5-oxidoreductase | NADP+ + L-proline <-> 1-Pyrroline-5-carboxylate + 2 H+ + NADPH | cytosol | 1.5.1.2 | CORMATOL_RS01045 | -
L-ProlineNAD+ 5-Oxidoreductase | NAD+ + L-proline -> 1-Pyrroline-5-carboxylate + 2 H+ + NADH | cytosol | 1.5.1.2, 1.5.99.8 | CORMATOL_RS01045 | -
Proline Dehydrogenase | FAD + L-proline -> 1-Pyrroline-5-carboxylate + FADH2 + H+ | cytosol | 1.5.-.-, 1.5.99.8 | CORMATOL_RS12730 | -
Proline dehydrogenase (trans-4-Hydroxy-L-proline) | trans-4-hydroxy-L-proline + FAD <-> L-1-Pyrroline-3-hydroxy-5-carboxylate + FADH2 + H+ | cytosol | 1.5.99.8 | CORMATOL_RS12730 | -

Subsystem: Arginine and proline metabolism